Pathway: Aminoacyl-tRNA biosynthesis - Pseudovibrio brasiliensis
KEGG pathway pbri00970
Organism: Pseudovibrio brasiliensis (Prokaryotes > Bacteria > Alphaproteobacteria > Pseudovibrio)
Genes are placed on KEGG's reference pathway by orthology. The organism may not use every step.
Only part of this genome's gene assignments is listed here.
Class: Genetic Information Processing > Translation

[Reactions]
- L-Asparaginyl-tRNA(Asn) => L-Aspartyl-tRNA(Asn). L-Asparaginyl-tRNA(Asn) + L-Glutamate + Orthophosphate + ADP <=> L-Aspartyl-tRNA(Asn) + L-Glutamine + ATP + H2O (R04212, EC 6.3.5.6). Catalysed by aspartyl-tRNA(Asn)/glutamyl-tRNA(Gln) amidotransferase subunit B: gatB (KGB56_14405).
- Glutaminyl-tRNA => L-Glutamyl-tRNA(Gln). Glutaminyl-tRNA + L-Glutamate + Orthophosphate + ADP <=> L-Glutamyl-tRNA(Gln) + L-Glutamine + ATP + H2O (R03905, EC 6.3.5.7). Catalysed by aspartyl-tRNA(Asn)/glutamyl-tRNA(Gln) amidotransferase subunit B: gatB.
- L-Lysine => L-Lysyl-tRNA. ATP + L-Lysine + tRNA(Lys) <=> AMP + Diphosphate + L-Lysyl-tRNA (R03658, EC 6.1.1.6). Catalysed by lysyl-tRNA synthetase, class I: KGB56_06290.
